Protein lipoylation via endogenous pathway in Natronorubrum bangense JCM 10635

Class: Protein modification. Proteins placed by automatic annotation (unreviewed entries).

Sub-pathway: protein N(6)-(lipoyl)lysine from octanoyl-[acyl-carrier-protein]
Step 2 of 2: lipoyl synthase (EC 2.8.1.8). Genes: lipA (C494_06565, L9WNX3)
  [[Fe-S] cluster scaffold protein carrying a second [4Fe-4S](2+) cluster] + N(6)-octanoyl-L-lysyl-[protein] + 2 oxidized [2Fe-2S]-[ferredoxin] + 2 S-adenosyl-L-methionine + 4 H(+) = [[Fe-S] cluster scaffold protein] + N(6)-[(R)-dihydrolipoyl]-L-lysyl-[protein] + 4 Fe(3+) + 2 hydrogen sulfide + 2 5'-deoxyadenosine + 2 L-methionine + 2 reduced [2Fe-2S]-[ferredoxin] [RHEA:16585]
